Pyridoxal 5'-phosphate salvage in Ectothiorhodospira mobilis

Class: Cofactor metabolism. Proteins placed by automatic annotation (unreviewed entries).

Sub-pathway: pyridoxal 5'-phosphate from pyridoxine 5'-phosphate
Step 1 of 1: pyridoxal 5'-phosphate synthase (EC 1.4.3.5). Genes: pdxH (SAMN05421721_102131, A0A1I4PPY7)
  pyridoxine 5'-phosphate + O2 = pyridoxal 5'-phosphate + H2O2 [RHEA:15149]
  pyridoxamine 5'-phosphate + O2 + H2O = pyridoxal 5'-phosphate + H2O2 + NH4(+) [RHEA:15817]
